Organism: Oryza sativa ssp. japonica
Source: MapMan bin assignment (PLAZA 5.0)

Genes assigned to this bin (3):
- LOC4340171 (dihydroneopterin aldolase 2)
- LOC4346285 (dihydroneopterin aldolase 2)
- LOC4347851 (dihydroneopterin aldolase 2)

MapMan bin: Coenzyme metabolism > tetrahydrofolate metabolism > pterin biosynthesis > dihydroneopterin aldolase
Identifier: 7.5.2.3
Parent bin: Coenzyme metabolism > tetrahydrofolate metabolism > pterin biosynthesis
